One subsystem of Cryptococcus neoformans var. grubii H99 (sysyboom/iCNG99), a genome-scale metabolic model of Cryptococcus neoformans: 7 reactions and 6 genes.

reaction | equation | compartment | EC | gene rule | PMID
versiconal hydro-lyase (versicolorin-B forming) | Versiconal => Versicolorin B + H2O | cytoplasm | 4.2.1.143 | CNAG_06081 | -
5'-oxoaverantin hydro-lyase [(1'S,5'S)-averufin forming] | H+ + 5'-Oxoaverantin => H2O + (1'S,5'S)-Averufin | cytoplasm | 4.2.1.142 | CNAG_06081 | -
acetyl-CoA:carbon-dioxide ligase (ADP-forming) | HCO3- + ATP + Acetyl-CoA => Orthophosphate + Malonyl-CoA + H+ + ADP | cytoplasm | 6.4.1.2 | CNAG_05759 or CNAG_01680 or CNAG_05907 | -
acetyl-CoA:carbon-dioxide ligase (ADP-forming) | HCO3- + ATP + Acetyl-CoA => Orthophosphate + Malonyl-CoA + H+ + ADP | mitochondria | 6.4.1.2 | CNAG_05759 or CNAG_01680 or CNAG_05907 | -
versicolorone:NADP+ oxidoreductase | NADPH + 1'-Hydroxyversicolorone => Versicolorone + NADP+ | cytoplasm | 1.1.1.353 | CNAG_01952 or CNAG_02717 | -
versiconol-acetate:NADP+ oxidoreductase | Versiconal hemiacetal acetate + NADPH => Versiconol acetate + NADP+ | cytoplasm | 1.1.1.353 | CNAG_01952 or CNAG_02717 | -
versiconol:NADP+ oxidoreductase | Versiconal + NADPH => Versiconol + NADP+ | cytoplasm | 1.1.1.353 | CNAG_01952 or CNAG_02717 | -

Subsystem: Aflatoxin biosynthesis